Organism: Cucumis sativus L.
Source: MapMan bin assignment (PLAZA 5.0)

Pathway (3):
CsaV3_3G015120, CsaV3_3G031050, CsaV3_7G008470

Pathway (9):
CsaV3_1G003120, CsaV3_3G032450, CsaV3_3G034880, CsaV3_3G039290, CsaV3_3G041620, CsaV3_4G012050, CsaV3_6G001760, CsaV3_6G015320, CsaV3_7G025900

Pathway (14):
CsaV3_3G028500, CsaV3_1G001670, CsaV3_4G025180, CsaV3_3G008830, CsaV3_4G032060, CsaV3_1G011930, CsaV3_5G002660, CsaV3_3G044300, CsaV3_4G032080, CsaV3_5G040450, CsaV3_1G008320, CsaV3_6G044660, CsaV3_5G006500, CsaV3_1G042830

MapMan bin: Protein homeostasis > ubiquitin-proteasome system > N-degron pathways
Identifier: 19.2.1
Parent bin: Protein homeostasis > ubiquitin-proteasome system
Child terms with annotated genes: Protein homeostasis > ubiquitin-proteasome system > N-degron pathways > Ac/N-degron pathway (3); Protein homeostasis > ubiquitin-proteasome system > N-degron pathways > Arg/N-degron pathway (9); Protein homeostasis > ubiquitin-proteasome system > N-degron pathways > Pro/N-degron pathway (14)
